Carnitine biosynthesis in Varroa destructor

Class: Amine and polyamine biosynthesis. Proteins placed by automatic annotation (unreviewed entries).

Other members. Genes: LOC111245933 (A0A7M7M5H2)
